A KEGG organism pathway
Organism: Helicobacter cinaedi PAGU611 (Prokaryotes > Bacteria > Campylobacterota > Helicobacter)
Projected from a reference pathway through KEGG orthologs, so not all of it need apply to this organism.

[Reactions]
Hexadecanoic acid <=> Palmitoyl-CoA. ATP + Hexadecanoic acid + CoA <=> AMP + Palmitoyl-CoA + Diphosphate (R01280, EC 6.2.1.3). Catalysed by long-chain-fatty-acid---CoA ligase: HCN_0020.
Acyl-carrier protein + Long-chain fatty acid <=> Long-chain acyl-[acyl-carrier protein]. ATP + Long-chain fatty acid + Acyl-carrier protein <=> AMP + Diphosphate + Long-chain acyl-[acyl-carrier protein] (R01406, EC 6.2.1.20). Catalysed by acyl-[acyl-carrier-protein]-phospholipid O-acyltransferase / long-chain-fatty-acid--[acyl-carrier-protein] ligase: HCN_0554.

This pathway is Fatty acid degradation - Helicobacter cinaedi PAGU611.
KEGG pathway hcp00071
Class: Metabolism > Lipid metabolism

[Modules complete in this genome]
beta-Oxidation, acyl-CoA synthesis (M00086)
